Glycolysis / Gluconeogenesis - Methylobacterium phyllosphaerae
KEGG pathway mphy00010
Organism: Methylobacterium phyllosphaerae (Prokaryotes > Bacteria > Alphaproteobacteria > Methylobacterium)
The steps and any description are KEGG's general ones. This genome's genes are matched to them by orthology.
Class: Metabolism > Carbohydrate metabolism

Gluconeogenesis, oxaloacetate => fructose-6P (module M00003, complete in this genome)
(1) Oxaloacetate => Phosphoenolpyruvate. ATP + Oxaloacetate <=> ADP + Phosphoenolpyruvate + CO2 (R00341, EC 4.1.1.49). Catalysed by phosphoenolpyruvate carboxykinase (ATP): MCBMB27_02557.
(2) Phosphoenolpyruvate <=> 2-Phospho-D-glycerate. 2-Phospho-D-glycerate <=> Phosphoenolpyruvate + H2O (R00658, EC 4.2.1.11). Catalysed by enolase 1/2/3: MCBMB27_00579.
(3) 2-Phospho-D-glycerate <=> 3-Phospho-D-glycerate (R01518, EC 5.4.2.11, 5.4.2.12). Catalysed by 2,3-bisphosphoglycerate-dependent phosphoglycerate mutase: MCBMB27_05098; 2,3-bisphosphoglycerate-independent phosphoglycerate mutase: MCBMB27_04089.
(4) 3-Phospho-D-glycerate <=> 3-Phospho-D-glyceroyl phosphate. ATP + 3-Phospho-D-glycerate <=> ADP + 3-Phospho-D-glyceroyl phosphate (R01512, EC 2.7.2.3). Catalysed by phosphoglycerate kinase: MCBMB27_05142.
(5) 3-Phospho-D-glyceroyl phosphate <=> D-Glyceraldehyde 3-phosphate. D-Glyceraldehyde 3-phosphate + Orthophosphate + NAD+ <=> 3-Phospho-D-glyceroyl phosphate + NADH + H+ (R01061, EC 1.2.1.12). Catalysed by glyceraldehyde 3-phosphate dehydrogenase (phosphorylating): MCBMB27_05144.
(6) D-Glyceraldehyde 3-phosphate <=> Glycerone phosphate (R01015, EC 5.3.1.1). Catalysed by triosephosphate isomerase (TIM): MCBMB27_02517.
(7) Glycerone phosphate + D-Glyceraldehyde 3-phosphate <=> D-Fructose 1,6-bisphosphate. D-Fructose 1,6-bisphosphate <=> Glycerone phosphate + D-Glyceraldehyde 3-phosphate (R01068, EC 4.1.2.13). Catalysed by fructose-bisphosphate aldolase, class II: MCBMB27_05140; fructose-bisphosphate aldolase, class I: MCBMB27_00701.
(8) D-Fructose 1,6-bisphosphate => D-Fructose 6-phosphate. D-Fructose 1,6-bisphosphate + H2O <=> D-Fructose 6-phosphate + Orthophosphate (R00762, EC 3.1.3.11). Catalysed by fructose-1,6-bisphosphatase I: MCBMB27_03045; fructose-1,6-bisphosphatase II / sedoheptulose-1,7-bisphosphatase: MCBMB27_02359.

Pyruvate oxidation, pyruvate => acetyl-CoA (module M00307, complete in this genome)
(1) Pyruvate + Thiamin diphosphate => 2-(alpha-Hydroxyethyl)thiamine diphosphate. Pyruvate + Thiamin diphosphate <=> 2-(alpha-Hydroxyethyl)thiamine diphosphate + CO2 (R00014, EC 1.2.4.1). Catalysed by pyruvate dehydrogenase E1 component subunit alpha: MCBMB27_00583; pyruvate dehydrogenase E1 component subunit beta: MCBMB27_00584; pyruvate dehydrogenase E1 component: MCBMB27_04909.
(2) 2-(alpha-Hydroxyethyl)thiamine diphosphate + Enzyme N6-(lipoyl)lysine <=> [Dihydrolipoyllysine-residue acetyltransferase] S-acetyldihydrolipoyllysine + Thiamin diphosphate (R03270, EC 1.2.4.1). Catalysed by pyruvate dehydrogenase E1 component subunit alpha: MCBMB27_00583; pyruvate dehydrogenase E1 component subunit beta: MCBMB27_00584; pyruvate dehydrogenase E1 component: MCBMB27_04909.
(3) [Dihydrolipoyllysine-residue acetyltransferase] S-acetyldihydrolipoyllysine <=> Acetyl-CoA + Enzyme N6-(dihydrolipoyl)lysine. Acetyl-CoA + Enzyme N6-(dihydrolipoyl)lysine <=> CoA + [Dihydrolipoyllysine-residue acetyltransferase] S-acetyldihydrolipoyllysine (R02569, EC 2.3.1.12). Catalysed by pyruvate dehydrogenase E2 component (dihydrolipoyllysine-residue acetyltransferase): MCBMB27_00587, MCBMB27_04908.
Alternative to steps 1-3: Pyruvate => Acetyl-CoA. Pyruvate + CoA + NAD+ <=> Acetyl-CoA + CO2 + NADH + H+ (R00209, EC 1.2.1.104). Catalysed by pyruvate dehydrogenase E1 component subunit alpha: MCBMB27_00583; pyruvate dehydrogenase E1 component subunit beta: MCBMB27_00584; pyruvate dehydrogenase E1 component: MCBMB27_04909; dihydrolipoyl dehydrogenase: MCBMB27_00521, MCBMB27_00588, MCBMB27_03208, MCBMB27_04907; pyruvate dehydrogenase E2 component (dihydrolipoyllysine-residue acetyltransferase): MCBMB27_00587, MCBMB27_04908.
(4) Enzyme N6-(dihydrolipoyl)lysine <=> Enzyme N6-(lipoyl)lysine. Enzyme N6-(dihydrolipoyl)lysine + NAD+ <=> Enzyme N6-(lipoyl)lysine + NADH + H+ (R07618, EC 1.8.1.4). Catalysed by dihydrolipoyl dehydrogenase: MCBMB27_00521, MCBMB27_00588, MCBMB27_03208, MCBMB27_04907.

Glycolysis (Embden-Meyerhof pathway), glucose => pyruvate (module M00001, partly present)
(1) alpha-D-Glucose => alpha-D-Glucose 6-phosphate. ATP + alpha-D-Glucose <=> ADP + alpha-D-Glucose 6-phosphate (R01786, EC 2.7.1.2). Catalysed by glucokinase: MCBMB27_04795.
(2) alpha-D-Glucose 6-phosphate <=> D-Fructose 6-phosphate (R13199, EC 5.3.1.9). Catalysed by transaldolase / glucose-6-phosphate isomerase: MCBMB27_01922.
(3) D-Fructose 6-phosphate => D-Fructose 1,6-bisphosphate. Reaction R00756 or R05805. No gene is listed for this step.
(4) D-Fructose 1,6-bisphosphate <=> Glycerone phosphate + D-Glyceraldehyde 3-phosphate. Reaction R01068 (MCBMB27_05140, MCBMB27_00701), as in step 7 of module M00003.
(5) Glycerone phosphate <=> D-Glyceraldehyde 3-phosphate. Reaction R01015 (MCBMB27_02517), as in step 6 of module M00003.
(6) D-Glyceraldehyde 3-phosphate <=> 3-Phospho-D-glyceroyl phosphate. Reaction R01061 (MCBMB27_05144), as in step 5 of module M00003.
(7) 3-Phospho-D-glyceroyl phosphate <=> 3-Phospho-D-glycerate. Reaction R01512 (MCBMB27_05142), as in step 4 of module M00003.
(8) 3-Phospho-D-glycerate <=> 2-Phospho-D-glycerate. Reaction R01518 (MCBMB27_05098, MCBMB27_04089), as in step 3 of module M00003.
(9) 2-Phospho-D-glycerate <=> Phosphoenolpyruvate. Reaction R00658 (MCBMB27_00579), as in step 2 of module M00003.
(10) Phosphoenolpyruvate => Pyruvate. ATP + Pyruvate <=> ADP + Phosphoenolpyruvate (R00200, EC 2.7.1.40). Catalysed by pyruvate kinase: MCBMB27_02848, MCBMB27_05112.

Further reactions
alpha-D-Glucose <=> beta-D-Glucose (R01602, EC 5.1.3.3). Catalysed by aldose 1-epimerase: MCBMB27_00980, MCBMB27_03673.
beta-D-Glucose => beta-D-Glucose 6-phosphate. ATP + beta-D-Glucose <=> ADP + beta-D-Glucose 6-phosphate (R01600, EC 2.7.1.2). Catalysed by glucokinase: MCBMB27_04795.
alpha-D-Glucose 6-phosphate <=> beta-D-Glucose 6-phosphate (R02739, EC 5.3.1.9). Catalysed by transaldolase / glucose-6-phosphate isomerase: MCBMB27_01922.
alpha-D-Glucose 6-phosphate <=> beta-D-Fructose 6-phosphate (R02740, EC 5.3.1.9). Catalysed by transaldolase / glucose-6-phosphate isomerase: MCBMB27_01922.
Pyruvate <=> Phosphoenolpyruvate. ATP + Pyruvate + Orthophosphate <=> AMP + Phosphoenolpyruvate + Diphosphate (R00206, EC 2.7.9.1). Catalysed by pyruvate, orthophosphate dikinase: MCBMB27_02249.
Acetaldehyde <=> Acetate. Acetaldehyde + NAD+ + H2O <=> Acetate + NADH + H+ (R00710, EC 1.2.1.3). Catalysed by aldehyde dehydrogenase (NAD+): MCBMB27_04288.
Acetaldehyde <=> Acetate. Acetaldehyde + NADP+ + H2O <=> Acetate + NADPH + H+ (R00711, EC 1.2.1.-). Catalysed by aldehyde dehydrogenase: MCBMB27_05133.
Ethanol <=> Acetaldehyde. Ethanol + NAD+ <=> Acetaldehyde + NADH + H+ (R00754, EC 1.1.1.1). Catalysed by S-(hydroxymethyl)glutathione dehydrogenase / alcohol dehydrogenase: MCBMB27_05259; alcohol dehydrogenase, propanol-preferring: MCBMB27_03519.
D-Glucose 1-phosphate <=> alpha-D-Glucose 6-phosphate (R00959, EC 5.4.2.2). Catalysed by phosphoglucomutase: MCBMB27_01368.
Ethanol <=> Acetaldehyde. Ethanol + 2 Ferricytochrome c <=> 2 Ferrocytochrome c + Acetaldehyde + 2 H+ (R05198, EC 1.1.2.8). Catalysed by alcohol dehydrogenase (cytochrome c): MCBMB27_00405, MCBMB27_02028.
Ethanol <=> Acetaldehyde. Ethanol + 2 Ferricytochrome cL <=> Acetaldehyde + 2 Ferrocytochrome cL + 2 H+ (R09127, EC 1.1.2.7). Catalysed by methanol dehydrogenase (cytochrome c) subunit 1: MCBMB27_03724; methanol dehydrogenase (cytochrome c) subunit 2: MCBMB27_03721.

Other genes on the map
MCBMB27_03262: acyl-coenzyme
MCBMB27_04895: acetyl-coenzyme

Modules complete in this genome
Glycolysis, core module involving three-carbon compounds (M00002)
Gluconeogenesis, oxaloacetate => fructose-6P (M00003)
Pyruvate oxidation, pyruvate => acetyl-CoA (M00307)
